Lipoprotein biosynthesis (diacylglyceryl transfer) in Listeria fleischmannii 1991

Class: Protein modification. Proteins placed by automatic annotation (unreviewed entries).

Member: phosphatidylglycerol--prolipoprotein diacylglyceryl transferase (EC 2.5.1.145). Genes: lgt (X560_1592, A0A0J8GFS6)
  L-cysteinyl-[prolipoprotein] + a 1,2-diacyl-sn-glycero-3-phospho-(1'-sn-glycerol) = an S-1,2-diacyl-sn-glyceryl-L-cysteinyl-[prolipoprotein] + sn-glycerol 1-phosphate + H(+) [RHEA:56712]
